Glutathione redox reactions II

Organism: Malus domestica
Source: Plant Reactome R-MDO-1119298

Inferred computationally, by protein orthology, from the curated rice pathway; names of forms and residue numbers follow that pathway's proteins.

Parent pathway: Cofactor biosyntheses

Steps:

1. Glutathione-disulfide reductase
Inputs: GSSG + NADPH + H+
Outputs: 2 GSH + NADP+
Location: cytosol
Catalyst: Glutathione-disulfide reductase., glutathione-disulfide reductase (NADPH) activity (EC 1.8.1.7)
Where:
  GSSG = glutathione disulfide(2-)
  GSH = glutathionate(1-)
  Glutathione-disulfide reductase. = any of LOC103443500, Homologues of glutathione-disulfide reductase (LOC_OS03G06740.1)
  Homologues of glutathione-disulfide reductase (LOC_OS03G06740.1) = any of LOC103435685, LOC103456002
Follows, from another pathway: glutathione peroxidase (in Glutathione redox reactions I)
Leads on, in another pathway, to: glutathione peroxidase (in Glutathione redox reactions I)

Participating genes (3): LOC103435685, LOC103443500, LOC103456002